D-Amino acid metabolism - Oncorhynchus tshawytscha (Chinook salmon)
KEGG pathway otw00470
Organism: Oncorhynchus tshawytscha (Chinook salmon) (Eukaryotes > Animals > Fishes > other Teleostei)
The steps and any description are KEGG's general ones. This genome's genes are matched to them by orthology.
Class: Metabolism > Metabolism of other amino acids

[Reactions]
cis-4-Hydroxy-D-proline => 1-Pyrroline-4-hydroxy-2-carboxylate. cis-4-Hydroxy-D-proline + Oxygen <=> 1-Pyrroline-4-hydroxy-2-carboxylate + Hydrogen peroxide (R04221, EC 1.4.3.3). Catalysed by D-amino-acid oxidase: dao.2 (112262833).
D-Ornithine => 5-Amino-2-oxopentanoic acid. D-Ornithine + H2O + Oxygen <=> 5-Amino-2-oxopentanoic acid + Ammonia + Hydrogen peroxide (R02457, EC 1.4.3.3). Catalysed by D-amino-acid oxidase: dao.2.
D-Arginine => 5-Guanidino-2-oxopentanoate. D-Arginine + H2O + Oxygen <=> 5-Guanidino-2-oxopentanoate + Ammonia + Hydrogen peroxide (R02923, EC 1.4.3.3). Catalysed by D-amino-acid oxidase: dao.2.
D-Aspartate => Oxaloacetate. D-Aspartate + H2O + Oxygen <=> Oxaloacetate + Ammonia + Hydrogen peroxide (R00359, EC 1.4.3.1). Catalysed by D-aspartate oxidase: ddo (112256917).
D-Glutamine => D-Glutamate. D-Glutamine + H2O <=> D-Glutamate + Ammonia (R01579, EC 3.5.1.2). Catalysed by glutaminase: 112215804, glsl (112218696), 112221949, 112222153, 112235392, 112246286, glsa (112253899), 112266552.
D-Glutamate => 5-Oxo-D-proline. D-Glutamate <=> 5-Oxo-D-proline + H2O (R01583, EC 4.2.1.48). Catalysed by D-glutamate cyclase: dglucy (112256792).
D-Serine <=> Pyruvate. D-Serine <=> Pyruvate + Ammonia (R00221, EC 4.3.1.18). Catalysed by D-serine ammonia-lyase: zgc:162816 (112237220).
D-Proline => 1-Pyrroline-2-carboxylate. D-Proline + Oxygen <=> 1-Pyrroline-2-carboxylate + Hydrogen peroxide (R02894, EC 1.4.3.3). Catalysed by D-amino-acid oxidase: dao.2.
